Leuconostoc sp. LN180020
========================

Carbohydrate-active enzymes of this genome, by CAZy family (locus or protein name [GenBank protein]).
Taxonomy ID: 2571156
Lineage: cellular organisms; Bacteria; Bacillati; Bacillota; Bacilli; Lactobacillales; Lactobacillaceae; Leuconostoc; unclassified Leuconostoc
Glycoside Hydrolases (GH) in 24 proteins; GlycosylTransferases (GT) in 29 proteins; Polysaccharide Lyases (PL) in 1 proteins; Carbohydrate Esterases (CE) in 1 proteins; Carbohydrate-Binding Modules (CBM) in 3 proteins

GH1 (4): FAZ25_07020 [QOG10600.1]; FAZ25_02495 [QOG09797.1]; FAZ25_07640 [QOG10713.1]; FAZ25_07140 [QOG10623.1]
GH13 (5): FAZ25_08615 [QOG10896.1]; FAZ25_07620 [QOG10710.1]; FAZ25_05575 (GtfA) [QOG10329.1]; FAZ25_04615 [QOG10159.1]; FAZ25_08605 [QOG10894.1]
GH25 (2): FAZ25_09215 [QOG11009.1]; FAZ25_04300 [QOG10099.1]
GH32 (2): FAZ25_09600 [QOG11155.1]; FAZ25_06220 [QOG10453.1]
GH65 (2): FAZ25_04740 [QOG10178.1]; FAZ25_08630 [QOG10899.1]
GH70 (3): FAZ25_02460 [QOG09790.1]; FAZ25_04825 [QOG10191.1]; FAZ25_05395 [QOG10297.1]
GH70+GH70 (1): FAZ25_05745 [QOG10362.1]
GH73 (3): FAZ25_08650 [QOG10903.1]; FAZ25_00590 [QOG09456.1]; FAZ25_01685 [QOG09658.1]
GHnc (1): FAZ25_09240 [QOG11092.1]
GT2 (13): FAZ25_07510 [QOG11078.1]; FAZ25_05155 [QOG10252.1]; FAZ25_05815 [QOG10376.1]; FAZ25_05410 [QOG10300.1]; FAZ25_05800 [QOG10373.1]; FAZ25_05795 [QOG10372.1]; FAZ25_05170 [QOG10255.1]; FAZ25_06125 [QOG10434.1]; FAZ25_06135 [QOG10436.1]; FAZ25_07225 [QOG10640.1]; FAZ25_05830 [QOG10379.1]; FAZ25_05785 [QOG10370.1]; FAZ25_07230 [QOG10641.1]
GT4 (6): FAZ25_03215 [QOG11038.1]; FAZ25_08725 (GtfA) [QOG10917.1]; FAZ25_01090 [QOG09547.1]; FAZ25_05780 [QOG10369.1]; FAZ25_01095 [QOG09548.1]; FAZ25_03615 [QOG09988.1]
GT8 (2): FAZ25_01810 [QOG09681.1]; FAZ25_08720 (GtfB) [QOG10916.1]
GT28 (1): FAZ25_00325 (MurG) [QOG09406.1]
GT51 (2): FAZ25_09000 [QOG10967.1]; FAZ25_06805 [QOG10562.1]
GT111 (1): FAZ25_06110 [QOG10431.1]
GT113 (2): FAZ25_08730 [QOG10918.1]; FAZ25_01275 [QOG09582.1]
GT119 (2): FAZ25_00525 [QOG09444.1]; FAZ25_02055 [QOG09718.1]
PL1 (1): FAZ25_07155 [QOG10626.1]
CE9 (1): FAZ25_04865 (NagA) [QOG10197.1]
CBM50+CBM50 (2): FAZ25_01895 [QOG09697.1]; FAZ25_01885 [QOG09695.1]
CBM50+GHnc (1): FAZ25_03575 [QOG09981.1]